Protein translocation > endoplasmic reticulum > GET post-translational insertion system > GET1 component
Chondrus crispus, MapMan bin assignment (Mercator4 X4, Ensembl Plants 39)

Identifier: 23.3.2.2
Parent bin: Protein translocation > endoplasmic reticulum > GET post-translational insertion system

Genes assigned to this bin (1):
- CHC_T00001635001 (hypothetical protein)
